3-deoxy-D-manno-octulosonate biosynthesis in Bernardetia litoralis DSM 6794

Class: Carbohydrate biosynthesis. Proteins placed by automatic annotation (unreviewed entries).

Sub-pathway: 3-deoxy-D-manno-octulosonate from D-ribulose 5-phosphate
Step 2 of 3: 3-deoxy-8-phosphooctulonate synthase (EC 2.5.1.55). Genes: Fleli_1871 (I4AJY3)
  D-arabinose 5-phosphate + phosphoenolpyruvate + H2O = 3-deoxy-alpha-D-manno-2-octulosonate-8-phosphate + phosphate [RHEA:14053]
